# Chitinophaga sancti HSF-01

Carbohydrate-active enzymes of this genome, by CAZy family (locus or protein name [GenBank protein]).
Taxonomy ID: 1004
Lineage: cellular organisms; Bacteria; Pseudomonadati; FCB group; Bacteroidota/Chlorobiota group; Bacteroidota; Chitinophagia; Chitinophagales; Chitinophagaceae; Chitinophaga
Glycoside Hydrolases (GH) in 221 proteins; GlycosylTransferases (GT) in 68 proteins; Polysaccharide Lyases (PL) in 7 proteins; Carbohydrate Esterases (CE) in 16 proteins; Carbohydrate-Binding Modules (CBM) in 50 proteins

GH1 (2): SIO70_10600 [WPQ65293.1]; SIO70_13485 [WPQ65868.1]
GH2 (14): SIO70_19670 [WPQ60572.1]; SIO70_25505 [WPQ61721.1]; SIO70_28200 (GalA) [WPQ62246.1]; SIO70_22860 (GalA) [WPQ61205.1]; SIO70_01760 [WPQ63588.1]; SIO70_00420 [WPQ63327.1]; SIO70_27045 [WPQ62025.1]; SIO70_00065 [WPQ63256.1]; SIO70_00330 [WPQ63309.1]; SIO70_32130 [WPQ63016.1]; SIO70_28435 [WPQ62293.1]; SIO70_13925 [WPQ65955.1]; SIO70_06905 [WPQ64594.1]; SIO70_11890 [WPQ65550.1]
GH2+CE20 (1): SIO70_16755 (fragment) [WPQ66511.1]
GH2+GH78 (1): SIO70_10445 [WPQ65262.1]
GH3 (9): SIO70_17950 [WPQ60229.1]; SIO70_01920 [WPQ63619.1]; SIO70_25295 [WPQ61682.1]; SIO70_23340 [WPQ61296.1]; SIO70_19955 [WPQ60629.1]; SIO70_03175 [WPQ63859.1]; SIO70_13625 [WPQ65896.1]; SIO70_05475 [WPQ64314.1]; SIO70_10495 (BglX) [WPQ65272.1]
GH5 (5): SIO70_22890 [WPQ61211.1]; SIO70_30675 [WPQ62726.1]; SIO70_27560 [WPQ62124.1]; SIO70_23345 [WPQ61297.1]; SIO70_08610 [WPQ64911.1]
GH5+CBM6 (1): SIO70_25565 [WPQ61733.1]
GH5+CBM92+CBM92 (1): SIO70_13690 [WPQ65908.1]
GH8+CBM32 (1): SIO70_28000 [WPQ62206.1]
GH9 (1): SIO70_15260 (fragment) [WPQ66217.1]
GH9+CBM3+CBM64 (1): SIO70_08200 [WPQ64848.1]
GH9+CEnc (1): SIO70_30940 [WPQ62779.1]
GH10 (1): SIO70_24075 [WPQ61442.1]
GH13 (6): SIO70_28735 [WPQ62351.1]; SIO70_17760 (TreZ) [WPQ60191.1]; SIO70_17765 [WPQ60192.1]; SIO70_13650 [WPQ65900.1]; SIO70_12035 [WPQ65579.1]; SIO70_13660 [WPQ65902.1]
GH15 (1): SIO70_20830 [WPQ60803.1]
GH16 (2): SIO70_30100 [WPQ62619.1]; SIO70_20405 [WPQ60718.1]
GH16+CBM32 (1): SIO70_13510 [WPQ65873.1]
GH16+CBM6 (1): SIO70_12100 [WPQ65592.1]
GH18 (2): SIO70_23760 [WPQ61379.1]; SIO70_15050 [WPQ66176.1]
GH18+CBM32+CBM6+CBM32 (1): SIO70_22485 [WPQ61130.1]
GH18+CBM5+CBM5 (1): SIO70_01245 [WPQ63489.1]
GH18+CBM6 (1): SIO70_12095 [WPQ65591.1]
GH18+CBM92 (1): SIO70_13695 [WPQ65909.1]
GH18+GH18+CBM5+CBM5 (1): SIO70_12085 [WPQ65589.1]
GH20 (7): SIO70_24480 [WPQ61520.1]; SIO70_22045 [WPQ61043.1]; SIO70_21135 [WPQ60864.1]; SIO70_29880 [WPQ62575.1]; SIO70_10965 [WPQ65366.1]; SIO70_08705 [WPQ64930.1]; SIO70_09840 [WPQ65144.1]
GH23 (2): SIO70_12465 [WPQ65664.1]; SIO70_07940 [WPQ64797.1]
GH24 (1): SIO70_14935 [WPQ66155.1]
GH25 (1): SIO70_05290 [WPQ64277.1]
GH26 (1): SIO70_26240 [WPQ61866.1]
GH27+GH51 (1): SIO70_15865 (fragment) [WPQ66335.1]
GH28 (4): SIO70_24855 [WPQ61595.1]; SIO70_22440 [WPQ61121.1]; SIO70_01820 [WPQ63600.1]; SIO70_22050 [WPQ61044.1]
GH29 (11): SIO70_24110 [WPQ61449.1]; SIO70_18970 [WPQ60432.1]; SIO70_01500 [WPQ63539.1]; SIO70_32125 [WPQ63015.1]; SIO70_22870 [WPQ61207.1]; SIO70_23775 [WPQ61382.1]; SIO70_19865 [WPQ60611.1]; SIO70_13885 [WPQ65947.1]; SIO70_12185 [WPQ65609.1]; SIO70_10970 [WPQ65367.1]; SIO70_08695 [WPQ64928.1]
GH29+CBM32 (1): SIO70_26820 [WPQ61980.1]
GH30 (5): SIO70_19960 [WPQ60630.1]; SIO70_18125 [WPQ60264.1]; SIO70_30090 [WPQ62617.1]; SIO70_30095 [WPQ62618.1]; SIO70_24060 [WPQ61439.1]
GH31 (7): SIO70_17715 [WPQ60182.1]; SIO70_01630 [WPQ63565.1]; SIO70_11875 [WPQ65547.1]; SIO70_16750 [WPQ66510.1]; SIO70_16785 [WPQ66517.1]; SIO70_16380 [WPQ66437.1]; SIO70_04240 [WPQ64071.1]
GH32 (1): SIO70_25005 [WPQ61625.1]
GH33 (2): SIO70_18325 [WPQ60304.1]; SIO70_32625 [WPQ63114.1]
GH35 (2): SIO70_17275 [WPQ60096.1]; SIO70_32530 [WPQ63095.1]
GH36 (2): SIO70_26190 [WPQ61856.1]; SIO70_20470 [WPQ60731.1]
GH37 (1): SIO70_24870 (TreF) [WPQ61598.1]
GH38 (1): SIO70_25500 [WPQ61720.1]
GH39 (3): SIO70_22880 [WPQ61209.1]; SIO70_01530 [WPQ63545.1]; SIO70_32690 [WPQ63127.1]
GH42 (2): SIO70_01925 [WPQ63620.1]; SIO70_22885 [WPQ61210.1]
GH43 (6): SIO70_30065 [WPQ62612.1]; SIO70_19575 [WPQ60553.1]; SIO70_32680 [WPQ63125.1]; SIO70_15840 [WPQ66330.1]; SIO70_03250 [WPQ63874.1]; SIO70_10410 [WPQ65255.1]
GH43+CBM13 (1): SIO70_16065 [WPQ66375.1]
GH43+CBM32 (1): SIO70_16075 [WPQ66377.1]
GH43+CBM6+CBM66 (1): SIO70_25205 [WPQ61665.1]
GH43+CBM91 (2): SIO70_24090 [WPQ61445.1]; SIO70_16840 [WPQ66528.1]
GH44+CBM13 (1): SIO70_22875 [WPQ61208.1]
GH51 (4): SIO70_28525 [WPQ62311.1]; SIO70_26875 [WPQ61991.1]; SIO70_20365 [WPQ60710.1]; SIO70_18025 [WPQ60244.1]
GH53 (1): SIO70_06900 [WPQ64593.1]
GH62 (1): SIO70_24055 [WPQ61438.1]
GH64+CBM6 (1): SIO70_22665 [WPQ61166.1]
GH65 (1): SIO70_28725 [WPQ62349.1]
GH73 (1): SIO70_07385 [WPQ64690.1]
GH73+CBM50+CBM50 (1): SIO70_31385 [WPQ62867.1]
GH76 (3): SIO70_21860 [WPQ61006.1]; SIO70_09160 [WPQ65020.1]; SIO70_09165 [WPQ65021.1]
GH77 (1): SIO70_11975 (MalQ) [WPQ65567.1]
GH78 (3): SIO70_00935 [WPQ63427.1]; SIO70_09920 [WPQ65160.1]; SIO70_10260 [WPQ65225.1]
GH78+GH33 (1): SIO70_10430 [WPQ65259.1]
GH81+CBM32+GH81+CBM32 (1): SIO70_01190 [WPQ63478.1]
GH84 (1): SIO70_16395 [WPQ66440.1]
GH87+CBM9+CBM9 (1): SIO70_17770 [WPQ60193.1]
GH88 (1): SIO70_31000 [WPQ62791.1]
GH89 (2): SIO70_24970 [WPQ61618.1]; SIO70_07975 [WPQ64804.1]
GH92 (12): SIO70_30775 [WPQ62746.1]; SIO70_32580 [WPQ63105.1]; SIO70_25495 [WPQ61719.1]; SIO70_20565 [WPQ60750.1]; SIO70_24980 (fragment) [WPQ61620.1]; SIO70_30960 [WPQ62783.1]; SIO70_06070 [WPQ64433.1]; SIO70_09935 [WPQ65163.1]; SIO70_08570 [WPQ64903.1]; SIO70_14345 [WPQ66038.1]; SIO70_13670 [WPQ65904.1]; SIO70_07950 [WPQ64799.1]
GH92+GH130 (1): SIO70_25440 [WPQ61708.1]
GH95 (3): SIO70_26170 [WPQ61852.1]; SIO70_32685 [WPQ63126.1]; SIO70_16810 [WPQ66522.1]
GH97 (5): SIO70_27010 [WPQ62018.1]; SIO70_18680 [WPQ60375.1]; SIO70_30560 [WPQ62704.1]; SIO70_17285 [WPQ60098.1]; SIO70_15070 (fragment) [WPQ66180.1]
GH99 (1): SIO70_32495 [WPQ63088.1]
GH105 (3): SIO70_17290 [WPQ60099.1]; SIO70_09095 [WPQ65007.1]; SIO70_16865 [WPQ66533.1]
GH106 (2): SIO70_23730 [WPQ61373.1]; SIO70_11260 [WPQ65425.1]
GH106+GH137 (1): SIO70_10440 [WPQ65261.1]
GH109 (2): SIO70_29230 [WPQ62449.1]; SIO70_16400 [WPQ66441.1]
GH115 (1): SIO70_19580 [WPQ60554.1]
GH125 (1): SIO70_06475 [WPQ64510.1]
GH127 (2): SIO70_24490 [WPQ61522.1]; SIO70_32870 [WPQ63163.1]
GH128 (1): SIO70_24925 [WPQ61609.1]
GH130 (1): SIO70_26250 [WPQ61868.1]
GH133 (1): SIO70_20350 [WPQ60707.1]
GH139 (1): SIO70_12030 [WPQ65578.1]
GH140 (1): SIO70_10405 [WPQ65254.1]
GH141 (1): SIO70_18345 [WPQ60308.1]
GH142 (1): SIO70_10490 [WPQ65271.1]
GH143 (2): SIO70_01520 [WPQ63543.1]; SIO70_10425 [WPQ65258.1]
GH144 (2): SIO70_09830 [WPQ65142.1]; SIO70_09835 [WPQ65143.1]
GH146 (1): SIO70_16645 [WPQ66489.1]
GH147 (1): SIO70_06880 [WPQ64589.1]
GH154 (1): SIO70_30995 [WPQ62790.1]
GH159 (1): SIO70_26745 [WPQ61965.1]
GH163 (1): SIO70_28515 [WPQ62309.1]
GH171 (2): SIO70_28875 [WPQ62379.1]; SIO70_08065 [WPQ64822.1]
GH172 (1): SIO70_10335 [WPQ65240.1]
GH177 (1): SIO70_05360 [WPQ64291.1]
GH191 (1): SIO70_25030 [WPQ61630.1]
GH195+CBM13 (1): SIO70_25110 [WPQ61646.1]
GH195+CBM92 (1): SIO70_24915 [WPQ61607.1]
GHnc (4): SIO70_19925 [WPQ60623.1]; SIO70_27750 [WPQ62161.1]; SIO70_28005 [WPQ62207.1]; SIO70_21310 [WPQ60899.1]
GT1 (3): SIO70_19755 [WPQ60589.1]; SIO70_08525 [WPQ64894.1]; SIO70_08520 [WPQ64893.1]
GT2 (23): SIO70_18605 [WPQ60360.1]; SIO70_21580 [WPQ60951.1]; SIO70_21600 [WPQ60955.1]; SIO70_00815 [WPQ63403.1]; SIO70_28500 [WPQ62306.1]; SIO70_23840 [WPQ61395.1]; SIO70_18620 [WPQ60363.1]; SIO70_28505 [WPQ62307.1]; SIO70_18600 [WPQ60359.1]; SIO70_00375 [WPQ63318.1]; SIO70_28965 [WPQ62397.1]; SIO70_28545 [WPQ62314.1]; SIO70_18355 [WPQ60310.1]; SIO70_06585 [WPQ64532.1]; SIO70_09020 [WPQ64992.1]; SIO70_12820 [WPQ65735.1]; SIO70_12650 [WPQ65701.1]; SIO70_06335 [WPQ64484.1]; SIO70_06565 [WPQ64528.1]; SIO70_06965 [WPQ64606.1]; SIO70_10765 [WPQ65326.1]; SIO70_06550 [WPQ64525.1]; SIO70_06580 [WPQ64531.1]
GT2+GT2 (1): SIO70_09025 [WPQ64993.1]
GT3+GT35 (1): SIO70_23250 (GlgP) [WPQ61278.1]
GT4 (20): SIO70_21590 [WPQ60953.1]; SIO70_31370 [WPQ62864.1]; SIO70_18350 [WPQ60309.1]; SIO70_28410 [WPQ62288.1]; SIO70_28425 [WPQ62291.1]; SIO70_23835 [WPQ61394.1]; SIO70_20530 [WPQ60743.1]; SIO70_31365 [WPQ62863.1]; SIO70_03970 [WPQ64017.1]; SIO70_12780 [WPQ65727.1]; SIO70_13085 [WPQ65788.1]; SIO70_07240 (BshA) [WPQ64661.1]; SIO70_13495 (fragment) [WPQ65870.1]; SIO70_03965 [WPQ64016.1]; SIO70_06575 [WPQ64530.1]; SIO70_12815 [WPQ65734.1]; SIO70_12835 [WPQ65738.1]; SIO70_06350 [WPQ64487.1]; SIO70_12805 [WPQ65732.1]; SIO70_14670 [WPQ66102.1]
GT5 (2): SIO70_21705 (fragment) [WPQ60976.1]; SIO70_18510 [WPQ60341.1]
GT9 (1): SIO70_09805 [WPQ65138.1]
GT14 (1): SIO70_09040 [WPQ64996.1]
GT19 (1): SIO70_32140 (LpxB) [WPQ63018.1]
GT20 (1): SIO70_20825 [WPQ60802.1]
GT28 (1): SIO70_31755 (MurG) [WPQ62941.1]
GT30 (1): SIO70_08865 [WPQ64962.1]
GT51 (3): SIO70_29480 [WPQ62496.1]; SIO70_02445 (PbpC) [WPQ63717.1]; SIO70_04950 (MtgA) [WPQ64210.1]
GT71 (1): SIO70_28565 [WPQ62317.1]
GT119 (2): SIO70_31750 [WPQ62940.1]; SIO70_02575 (RodA) [WPQ63743.1]
GTnc (5): SIO70_21645 [WPQ60964.1]; SIO70_31440 [WPQ62878.1]; SIO70_21615 [WPQ60958.1]; SIO70_04915 (fragment) [WPQ64203.1]; SIO70_03975 [WPQ64018.1]
PL1 (1): SIO70_10395 [WPQ65252.1]
PL9 (2): SIO70_30885 [WPQ62768.1]; SIO70_24865 [WPQ61597.1]
PL9+CBM35 (1): SIO70_01115 [WPQ63463.1]
PL11 (2): SIO70_20425 (fragment) [WPQ60722.1]; SIO70_09880 [WPQ65152.1]
PL36 (1): SIO70_03215 [WPQ63867.1]
CE2 (2): SIO70_21070 [WPQ60851.1]; SIO70_26725 [WPQ61961.1]
CE4 (2): SIO70_02830 [WPQ63794.1]; SIO70_10745 [WPQ65322.1]
CE8 (1): SIO70_10485 [WPQ65270.1]
CE9 (1): SIO70_06270 (NagA) [WPQ64471.1]
CE11 (1): SIO70_07645 [WPQ64741.1]
CE12 (1): SIO70_20430 [WPQ60723.1]
CE12+GH28 (1): SIO70_16860 [WPQ66532.1]
CE14 (1): SIO70_17645 (Bshb1) [WPQ60168.1]
CE19 (1): SIO70_26865 [WPQ61989.1]
CE20 (2): SIO70_19455 [WPQ60529.1]; SIO70_09110 (fragment) [WPQ65010.1]
CEnc+CBM13 (1): SIO70_25115 [WPQ61647.1]
CBM5+CBM5+GH19 (1): SIO70_16735 [WPQ66507.1]
CBM6 (1): SIO70_12090 [WPQ65590.1]
CBM6+CBM6 (2): SIO70_16550 [WPQ66470.1]; SIO70_10285 [WPQ65230.1]
CBM13 (4): SIO70_33250 [WPQ63239.1]; SIO70_30290 [WPQ62654.1]; SIO70_11970 [WPQ65566.1]; SIO70_14135 [WPQ65997.1]
CBM18 (1): SIO70_02245 [WPQ63680.1]
CBM32 (1): SIO70_29225 [WPQ62448.1]
CBM48+GH13 (3): SIO70_22245 (GlgX) [WPQ61083.1]; SIO70_17690 (GlgB) [WPQ60177.1]; SIO70_13655 (TreZ) [WPQ65901.1]
CBM50+CBM50 (1): SIO70_28885 [WPQ62381.1]
CBM67+GH78+CBM13 (1): SIO70_26295 [WPQ61877.1]
CBM92 (1): SIO70_27975 [WPQ62201.1]
CBMnc (3): SIO70_26680 [WPQ61952.1]; SIO70_04230 [WPQ64069.1]; SIO70_16770 [WPQ66514.1]
CBMnc+GH78 (1): SIO70_26940 [WPQ62004.1]